# Tryptophan metabolism - Hydrogenophaga crocea
KEGG pathway hcz00380
Organism: Hydrogenophaga crocea (Prokaryotes > Bacteria > Betaproteobacteria > Hydrogenophaga)
Derived from the reference map by orthology, which does not show that the pathway is active here.
Class: Metabolism > Amino acid metabolism

## Reactions
* L-Tryptophan => L-Formylkynurenine. L-Tryptophan + Oxygen <=> L-Formylkynurenine (R00678, EC 1.13.11.11). Catalysed by tryptophan 2,3-dioxygenase: kynA (G9Q37_02305).
* L-Formylkynurenine => L-Kynurenine. L-Formylkynurenine + H2O <=> Formate + L-Kynurenine (R01959, EC 3.5.1.9). Catalysed by arylformamidase: G9Q37_10740; arylformamidase: kynB (G9Q37_02315).
* 3-Hydroxy-L-kynurenine => 3-Hydroxyanthranilate. 3-Hydroxy-L-kynurenine + H2O <=> 3-Hydroxyanthranilate + L-Alanine (R02668, EC 3.7.1.3). Catalysed by kynureninase: kynU (G9Q37_02310).
* 3-Hydroxyanthranilate => Cinnavalininate. 2 3-Hydroxyanthranilate + 4 Oxygen <=> Cinnavalininate + 2 Superoxide + 2 Hydrogen peroxide + 2 H+ (R02670, EC 1.11.1.21). Catalysed by catalase-peroxidase: katG (G9Q37_18905).
* Indole-3-acetaldehyde => Indole-3-acetate. Indole-3-acetaldehyde + NAD+ + H2O <=> Indole-3-acetate + NADH + H+ (R02678, EC 1.2.1.3). Catalysed by aldehyde dehydrogenase (NAD+): G9Q37_08500.
* (Indol-3-yl)acetamide => Indole-3-acetate. (Indol-3-yl)acetamide + H2O <=> Indole-3-acetate + Ammonia (R03096, EC 3.5.1.4). Catalysed by amidase: G9Q37_20505.
* L-Formylkynurenine => Formylanthranilate. L-Formylkynurenine + H2O <=> Formylanthranilate + L-Alanine (R03936, EC 3.7.1.3). Catalysed by kynureninase: kynU.
* Formylanthranilate => Anthranilate. Formylanthranilate + H2O <=> Formate + Anthranilate (R00988, EC 3.5.1.9). Catalysed by arylformamidase: G9Q37_10740; arylformamidase: kynB.
* L-Kynurenine => Anthranilate. L-Kynurenine + H2O <=> Anthranilate + L-Alanine (R00987, EC 3.7.1.3). Catalysed by kynureninase: kynU.
* 2-Oxoadipate => Glutaryl-CoA. 2-Oxoadipate + CoA + NAD+ <=> Glutaryl-CoA + CO2 + NADH + H+ (R01933, EC 1.2.1.-). Catalysed by dihydrolipoyl dehydrogenase: lpdA (G9Q37_08685), lpdA (G9Q37_08735); 2-oxoglutarate dehydrogenase E2 component (dihydrolipoamide succinyltransferase): odhB (G9Q37_08690).
* Glutaryl-CoA => Crotonoyl-CoA. Glutaryl-CoA + Electron-transferring flavoprotein <=> Crotonoyl-CoA + Reduced electron-transferring flavoprotein + CO2 (R02488, EC 1.3.8.6). Catalysed by glutaryl-CoA dehydrogenase: G9Q37_01905.
* Crotonoyl-CoA => (S)-3-Hydroxybutanoyl-CoA. (S)-3-Hydroxybutanoyl-CoA <=> Crotonoyl-CoA + H2O (R03026, EC 4.2.1.17). Catalysed by enoyl-CoA hydratase: G9Q37_12395; 3-hydroxyacyl-CoA dehydrogenase / enoyl-CoA hydratase / 3-hydroxybutyryl-CoA epimerase: G9Q37_06935.
* (S)-3-Hydroxybutanoyl-CoA => Acetoacetyl-CoA. (S)-3-Hydroxybutanoyl-CoA + NAD+ <=> Acetoacetyl-CoA + NADH + H+ (R01975, EC 1.1.1.35). Catalysed by 3-hydroxyacyl-CoA dehydrogenase / enoyl-CoA hydratase / 3-hydroxybutyryl-CoA epimerase: G9Q37_06935.
* Acetoacetyl-CoA => Acetyl-CoA. 2 Acetyl-CoA <=> CoA + Acetoacetyl-CoA (R00238, EC 2.3.1.9). Catalysed by acetyl-CoA C-acetyltransferase: G9Q37_02700, G9Q37_06685, G9Q37_06940, G9Q37_07285, G9Q37_07680, G9Q37_17250, G9Q37_17385, G9Q37_19150.
* 5-Hydroxy-N-formylkynurenine => 5-Hydroxykynurenine. 5-Hydroxy-N-formylkynurenine + H2O <=> 5-Hydroxykynurenine + Formate (R04911, EC 3.5.1.9). Catalysed by arylformamidase: G9Q37_10740; arylformamidase: kynB.
* 5-Hydroxyindoleacetaldehyde => 5-Hydroxyindoleacetate. 5-Hydroxyindoleacetaldehyde + NAD+ + H2O <=> 5-Hydroxyindoleacetate + H+ + NADH (R04903, EC 1.2.1.3). Catalysed by aldehyde dehydrogenase (NAD+): G9Q37_08500.
